MapMan bin: Cellular respiration > oxidative phosphorylation > cytochrome c reductase complex > Rieske iron-sulphur component UCR1
Species: Eragrostis curvula
Database: MapMan bin assignment (PLAZA 5.0)
Identifier: 2.4.3.4
Parent bin: Cellular respiration > oxidative phosphorylation > cytochrome c reductase complex

Genes assigned to this bin (4):
EJB05_21511, EJB05_38223, EJB05_38233, EJB05_57695
